EMBL GEMs Longilinea arvoryzae KOME 1: TCA cycle
Organism: Longilinea arvoryzae KOME 1
3 reactions and 2 genes.
The model file names no subsystems; reactions are grouped by the subsystem or pathway that their identifiers have in BiGG, VMH, KEGG or MetaCyc, so a group may be only a fragment of its pathway.

1. Pyruvate carboxylase, EC 6.4.1.1
   ATP + Bicarbonate + Pyruvate => ADP + H+ + Oxaloacetate + Phosphate  (cytosol)
   Genes: WP_075074016.1

2. Pyruvate dehydrogenase (dihydrolipoamide dehydrogenase) reversible, EC 1.8.1.4
   NAD+ + Dihydrolipoamide => H+ + NADH + Lipoamide  (cytosol)
   Genes: WP_075074589.1

3. Oxoglutarate dehydrogenase (lipoamide), EC 1.2.4.2
   2-Oxoglutarate + H+ + Lipoamide <=> CO2 + S Succinyldihydrolipoamide  (cytosol)